Organism: Hymenobacter setariae. Proteins placed by automatic annotation (unreviewed entries).

Sub-pathway: 7,8-dihydroneopterin triphosphate from GTP
Step 1 of 1: GTP cyclohydrolase I (EC 3.5.4.16). Genes: folE (FNT36_15720, A0A558BT56)
  GTP + H2O = 7,8-dihydroneopterin 3'-triphosphate + formate + H(+) [RHEA:17473]

Pathway: 7,8-dihydroneopterin triphosphate biosynthesis (cofactor biosynthesis) in Hymenobacter setariae.
